Ribosome - Pseudomonas fakonensis
KEGG pathway pfak03010
Organism: Pseudomonas fakonensis (Prokaryotes > Bacteria > other Gammaproteobacteria > Pseudomonas)
Projected from a reference pathway through KEGG orthologs, so not all of it need apply to this organism.
Class: Genetic Information Processing > Translation

[Genes]
rpsA (KSS94_07105): 30S ribosomal protein S1 [K02945]
rpsB (KSS94_20960): 30S ribosomal protein S2 [K02967]
rpsC (KSS94_02635): 30S ribosomal protein S3 [K02982]
rpsD (KSS94_02725): 30S ribosomal protein S4 [K02986]
rpsE (KSS94_02690): 30S ribosomal protein S5 [K02988]
rpsF (KSS94_24205): 30S ribosomal protein S6 [K02990]
rpsG (KSS94_02585): 30S ribosomal protein S7 [K02992]
rpsH (KSS94_02675): 30S ribosomal protein S8 [K02994]
rpsI (KSS94_04785): 30S ribosomal protein S9 [K02996]
rpsJ (KSS94_02600): 30S ribosomal protein S10 [K02946]
rpsK (KSS94_02720): 30S ribosomal protein S11 [K02948]
rpsL (KSS94_02580): 30S ribosomal protein S12 [K02950]
rpsM (KSS94_02715): 30S ribosomal protein S13 [K02952]
rpsN (KSS94_02670): 30S ribosomal protein S14 [K02954]
rpsO (KSS94_03790): 30S ribosomal protein S15 [K02956]
rpsP (KSS94_21350): 30S ribosomal protein S16 [K02959]
rpsQ (KSS94_02650): 30S ribosomal protein S17 [K02961]
rpsR (KSS94_24200): 30S ribosomal protein S18 [K02963]
rpsS (KSS94_02625): 30S ribosomal protein S19 [K02965]
rpsT (KSS94_04020): 30S ribosomal protein S20 [K02968]
rpsU (KSS94_02240): 30S ribosomal protein S21 [K02970]
rplA (KSS94_02555): 50S ribosomal protein L1 [K02863]
rplB (KSS94_02620): 50S ribosomal protein L2 [K02886]
rplC (KSS94_02605): 50S ribosomal protein L3 [K02906]
rplD (KSS94_02610): 50S ribosomal protein L4 [K02926]
rplE (KSS94_02665): 50S ribosomal protein L5 [K02931]
rplF (KSS94_02680): 50S ribosomal protein L6 [K02933]
rplL (KSS94_02565): 50S ribosomal protein L7/L12 [K02935]
rplI (KSS94_24190): 50S ribosomal protein L9 [K02939]
rplJ (KSS94_02560): 50S ribosomal protein L10 [K02864]
rplK (KSS94_02550): 50S ribosomal protein L11 [K02867]
rplM (KSS94_04780): 50S ribosomal protein L13 [K02871]
rplN (KSS94_02655): 50S ribosomal protein L14 [K02874]
rplO (KSS94_02700): 50S ribosomal protein L15 [K02876]
rplP (KSS94_02640): 50S ribosomal protein L16 [K02878]
rplQ (KSS94_02735): 50S ribosomal protein L17 [K02879]
rplR (KSS94_02685): 50S ribosomal protein L18 [K02881]
rplS (KSS94_21335): 50S ribosomal protein L19 [K02884]
rplT (KSS94_17205): 50S ribosomal protein L20 [K02887]
rplU (KSS94_23240): 50S ribosomal protein L21 [K02888]
rplV (KSS94_02630): 50S ribosomal protein L22 [K02890]
rplW (KSS94_02615): 50S ribosomal protein L23 [K02892]
rplX (KSS94_02660): 50S ribosomal protein L24 [K02895]
KSS94_23045: 50S ribosomal protein L25/general stress protein Ctc [K02897]
rpmA (KSS94_23235): 50S ribosomal protein L27 [K02899]
rpmB (KSS94_26490): 50S ribosomal protein L28 [K02902]
rpmC (KSS94_02645): 50S ribosomal protein L29 [K02904]
rpmD (KSS94_02695): 50S ribosomal protein L30 [K02907]
rpmE (KSS94_25375): 50S ribosomal protein L31 [K02909]
KSS94_05745: type B 50S ribosomal protein L31 [K02909]
rpmF (KSS94_07770): 50S ribosomal protein L32 [K02911]
rpmG (KSS94_26485): 50S ribosomal protein L33 [K02913]
rpmH (KSS94_27155): 50S ribosomal protein L34 [K02914]
rpmI (KSS94_17210): 50S ribosomal protein L35 [K02916]
rpmJ (KSS94_02710): 50S ribosomal protein L36 [K02919]
KSS94_00575: 16S ribosomal RNA [K01977]
KSS94_03980: 16S ribosomal RNA [K01977]
KSS94_02475: 16S ribosomal RNA [K01977]
KSS94_06200: 16S ribosomal RNA [K01977]
KSS94_17715: 16S ribosomal RNA [K01977]
KSS94_23630: 16S ribosomal RNA [K01977]
KSS94_00590: 23S ribosomal RNA [K01980]
KSS94_02490: 23S ribosomal RNA [K01980]
KSS94_06215: 23S ribosomal RNA [K01980]
KSS94_23615: 23S ribosomal RNA [K01980]
KSS94_17700: 23S ribosomal RNA [K01980]
KSS94_03995: 23S ribosomal RNA [K01980]
rrf (KSS94_00595): 5S ribosomal RNA [K01985]
rrf (KSS94_00600): 5S ribosomal RNA [K01985]
rrf (KSS94_02495): 5S ribosomal RNA [K01985]
rrf (KSS94_04000): 5S ribosomal RNA [K01985]
rrf (KSS94_06220): 5S ribosomal RNA [K01985]
rrf (KSS94_17695): 5S ribosomal RNA [K01985]
rrf (KSS94_23610): 5S ribosomal RNA [K01985]
